# RNA biosynthesis > DNA-dependent RNA polymerase (Pol) complexes > Pol I-V shared regulatory components > subunit 11

Organism: Salvia bowleyana
Source: MapMan bin assignment (PLAZA 5.0)

Genes assigned to this bin (4):
SalBow1G5086, SalBow8G2167, SalBow8G3221, SalBow8G4163

Identifier: 15.1.6.9
Parent bin: RNA biosynthesis > DNA-dependent RNA polymerase (Pol) complexes > Pol I-V shared regulatory components
